Protein modification > phosphorylation > protein aspartate phosphatase superfamily > FCP phosphatase families > subcluster H/CPL1-2 phosphatase
Lolium perenne, MapMan bin assignment (PLAZA 5.0)

Identifier: 18.4.26.1.5
Parent bin: Protein modification > phosphorylation > protein aspartate phosphatase superfamily > FCP phosphatase families

Genes assigned to this bin (8):
V3.Lp_chr2_0G18248 V3.Lp_chr6_0G12338 V3.Lp_scaffold_2389G2 V3.Lp_chr2_0G15430 V3.Lp_chr3_0G25332 V3.Lp_chr5_0G18764 V3.Lp_chr5_0G18720 V3.Lp_chr3_0G20944
